Pentose and glucuronate interconversions - Dietzia timorensis
KEGG pathway dtm00040
Organism: Dietzia timorensis (Prokaryotes > Bacteria > Actinomycetota > Dietzia)
The steps and any description are KEGG's general ones. This genome's genes are matched to them by orthology.
Class: Metabolism > Carbohydrate metabolism

Reactions:
UDP-glucose <=> UDP-glucuronate. UDP-glucose + H2O + 2 NAD+ <=> UDP-glucuronate + 2 NADH + 2 H+ (R00286, EC 1.1.1.22). Catalysed by UDPglucose 6-dehydrogenase: BJL86_2947.
D-Glucose 1-phosphate => UDP-glucose. UTP + D-Glucose 1-phosphate <=> Diphosphate + UDP-glucose (R00289, EC 2.7.7.9). Catalysed by UTP--glucose-1-phosphate uridylyltransferase: BJL86_2264.
D-Ribulose 5-phosphate <=> D-Xylulose 5-phosphate (R01529, EC 5.1.3.1). Catalysed by ribulose-phosphate 3-epimerase: BJL86_1712.
